AGORA2 Bacillus licheniformis ERR2221106: Purine catabolism
Organism: Bacillus licheniformis ERR2221106
14 reactions and 14 genes.

1. 5aizc decarboxylase (5AIZCDC), EC 4.1.1.21
   5-amino-1-(5-phospho-D-ribosyl)imidazole-4-carboxylate + H+ → 5-amino-1-(5-phospho-D-ribosyl)imidazole + CO2  (cytosol)
   Genes: (ERR2221106.contigs.RAST.CDS.2490 and ERR2221106.contigs.RAST.CDS.2489) or ERR2221106.contigs.RAST.CDS.2489 or ERR2221106.contigs.RAST.CDS.2490

2. adenosine hydrolase (ADNUC), EC 3.2.2.8
   Adenosine + H2O → Adenine + D-ribose  (cytosol)
   Genes: ERR2221106.contigs.RAST.CDS.2442

3. Purine-Nucleoside Phosphorylase (Deoxyadenosine) (PUNP2), EC 2.4.2.1
   2-deoxyadenosine + phosphate ⇌ 2-Deoxy-D-ribose 1-phosphate + Adenine  (cytosol)
   Genes: ERR2221106.contigs.RAST.CDS.1552 or ERR2221106.contigs.RAST.CDS.664 or ERR2221106.contigs.RAST.CDS.1321

4. Purine-Nucleoside Phosphorylase (Deoxyguanosine) (PUNP4), EC 2.4.2.1, 2.4.2.4
   Deoxyguanosine + phosphate ⇌ 2-Deoxy-D-ribose 1-phosphate + Guanine  (cytosol)
   Genes: ERR2221106.contigs.RAST.CDS.664 or ERR2221106.contigs.RAST.CDS.1321 or ERR2221106.contigs.RAST.CDS.1552

5. Purine-Nucleoside Phosphorylase (Deoxyinosine) (PUNP6), EC 2.4.2.1, 2.4.2.4
   Deoxyinosine + phosphate ⇌ 2-Deoxy-D-ribose 1-phosphate + Hypoxanthine  (cytosol)
   Genes: ERR2221106.contigs.RAST.CDS.1321 or ERR2221106.contigs.RAST.CDS.664 or ERR2221106.contigs.RAST.CDS.1552

6. Purine-Nucleoside Phosphorylase (Inosine) (PUNP5), EC 2.4.2.1, 2.4.2.15
   Inosine + phosphate ⇌ Hypoxanthine + alpha-D-Ribose 1-phosphate  (cytosol)
   Genes: ERR2221106.contigs.RAST.CDS.664 or ERR2221106.contigs.RAST.CDS.1321 or ERR2221106.contigs.RAST.CDS.1552

7. Purine-Nucleoside Phosphorylase (Guanosine) (PUNP3), EC 2.4.2.1, 2.4.2.15
   Guanosine + phosphate ⇌ Guanine + alpha-D-Ribose 1-phosphate  (cytosol)
   Genes: ERR2221106.contigs.RAST.CDS.1552 or ERR2221106.contigs.RAST.CDS.1321 or ERR2221106.contigs.RAST.CDS.664

8. Guanine Deaminase (GUAD), EC 3.5.4.3
   Guanine + H2O + H+ → Ammonium + Xanthine  (cytosol)
   Genes: ERR2221106.contigs.RAST.CDS.3678

9. xanthine phosphoribosyltransferase (XPPT), EC 2.4.2.22, 2.4.2.8
   5-Phospho-alpha-D-ribose 1-diphosphate + Xanthine → Diphosphate + Xanthosine 5-phosphate  (cytosol)
   Genes: ERR2221106.contigs.RAST.CDS.157 or ERR2221106.contigs.RAST.CDS.1478

10. Xanthine:NAD+ Oxidoreductase (r0502), EC 1.17.1.4
   H2O + NAD+ + Xanthine → H+ + NADH + Urate  (cytosol)
   Genes: ERR2221106.contigs.RAST.CDS.1917 and unknown genes

11. allantoinase (ALLTN), EC 3.5.2.5
   Allantoin + H2O → allantoate + H+  (cytosol)
   Genes: ERR2221106.contigs.RAST.CDS.1125

12. 5-Nucleotidase (IMP) (NTD11), EC 3.1.3.5, 3.1.3.99
   H2O + IMP → Inosine + phosphate  (cytosol)
   Genes: ERR2221106.contigs.RAST.CDS.964 or ERR2221106.contigs.RAST.CDS.2353

13. ureidoglycolate dehydrogenase (URDGLYCD), EC 1.1.1.154
   NAD+ + (-)-Ureidoglycolate → H+ + NADH + Oxalureate  (cytosol)
   Genes: ERR2221106.contigs.RAST.CDS.1129

14. (S)-urdglyc[c]:nad[c]P+ oxidoreductase (URDGLYCR), EC 1.1.1.154
   NADP+ + (-)-Ureidoglycolate ⇌ H+ + NADPH + Oxalureate  (cytosol)
   Genes: ERR2221106.contigs.RAST.CDS.1129